# map04900 - Anopheles merus
KEGG pathway amer04900
Organism: Anopheles merus (Eukaryotes > Animals > Insects > Diptera)
The steps and any description are KEGG's general ones. This genome's genes are matched to them by orthology.
Only part of this genome's gene assignments is listed here.

## Genes
* 121593679: 3beta-hydroxy-Delta5-steroid dehydrogenase / steroid Delta-isomerase [K00070; EC 1.1.1.145, 5.3.3.1]
* 121597836: sepiapterin reductase [K00072; EC 1.1.1.153]
* Dhpr (121588603): dihydropteridine reductase [K00357; EC 1.5.1.34]
* ple (121592380): tyrosine 3-monooxygenase [K00501; EC 1.14.16.2]
* Pi3K92E (121589648): phosphatidylinositol-4,5-bisphosphate 3-kinase catalytic subunit alpha/beta/delta [K00922; EC 2.7.1.153]
* 121588717: lipase 3-like [K01052; EC 3.1.1.13]
* 121590587: lipase 1-like [K01052; EC 3.1.1.13]
* Pu (121593004): GTP cyclohydrolase IA [K01495; EC 3.5.4.16]
* 121595893: aromatic-L-amino-acid decarboxylase-like isoform X1 [K01593; EC 4.1.1.28, 4.1.1.105]
* purple (121597214): 6-pyruvoyltetrahydropterin/6-carboxytetrahydropterin synthase [K01737; EC 4.2.3.12, 4.1.2.50]
* Pi3K21B (121592513): phosphoinositide-3-kinase regulatory subunit alpha/beta/delta [K02649]
* 121590728: protein kinase shaggy-like [K03083; EC 2.7.11.26]
* 121588000: heat shock 70 kDa protein cognate 4 [K03283]
* 121589121: heat shock protein 70 A1-like [K03283]
* 121589252: heat shock protein 70 A1 [K03283]
* 121602049: heat shock protein 70 A1-like [K03283]
* 121602051: heat shock protein 70 A1 [K03283]
* Dop2R (121589328): dopamine receptor D2 [K04145]
* TkR86C (121603753): tachykinin-like peptides receptor 86C [K04224]
* Lgr1 (121588891): thyrotropin receptor [K04249]
* Dsor1 (121589954): mitogen-activated protein kinase kinase 1 [K04368; EC 2.7.12.2]
* rl (121597756): mitogen-activated protein kinase 1 [K04371; EC 2.7.11.24]
* crc (121595234): uncharacterized protein LOC121595234 isoform X1 [K04374]
* hop (121595206): Janus kinase 2 [K04447; EC 2.7.10.2]
* Jra (121592593): transcription factor AP-1 [K04448]
* Akt (121600181): RAC serine/threonine-protein kinase [K04456; EC 2.7.11.1]
* 121595871: histone lysine acetyltransferase CREBBP-like isoform X1 [K04498; EC 2.3.1.48]
* Med (121588760): mothers against decapentaplegic homolog 4 [K04501]
* Galphao (121594530): G protein alpha o subunit isoform X1 [K04534]
* Gbeta13F (121593233): guanine nucleotide-binding protein subunit beta-1 [K04536]
* Gbeta5 (121600853): guanine nucleotide-binding protein subunit beta-5 isoform X1 [K04539]
* Ggamma30A (121596140): guanine nucleotide-binding protein subunit gamma-e isoform X1 [K04547]
* Galphai (121593232): G protein alpha i subunit isoform X1 [K04630]
* Galphas (121599002): guanine nucleotide-binding protein G(s) subunit alpha [K04632]
* Galphaq (121593908): G protein alpha q subunit isoform X1 [K04634]
* Smr (121591424): uncharacterized protein LOC121591424 [K04650]
* sax (121593901): activin receptor type-1 [K04675; EC 2.7.11.30]
* 121601222: voltage-dependent calcium channel L type alpha-1D [K04851]
* Ca-alpha1T (121602153): voltage-dependent calcium channel T type alpha-1G [K04854]
* slo (121589587): potassium large conductance calcium-activated channel subfamily M alpha member 1 [K04936]
* 121589722: gamma-aminobutyric acid receptor subunit alpha-6 [K05175]
* 121592488: glutamate receptor 3 [K05199]
* Nmdar1 (121589110): glutamate receptor ionotropic, NMDA 1 [K05208]
* Nmdar2 (121596139): glutamate receptor ionotropic, NMDA 2B [K05210]
* norpA (121590379): 1-phosphatidylinositol 4,5-bisphosphate phosphodiesterase isoform X1 [K05858; EC 3.1.4.11]
* CrebB (121589470): cyclic AMP response element-binding protein B [K05870]
* HDAC1 (121594644): histone deacetylase HDAC1 [K06067; EC 3.5.1.98]
* Hsl (121591090): hormone-sensitive lipase [K07188; EC 3.1.1.79]
* SREBP (121588841): sterol regulatory element-binding protein 1 [K07197]
* Tor (121596870): serine/threonine-protein kinase mTOR [K07203; EC 2.7.11.1]
* 121591686: tubulin beta chain-like isoform X1 [K07375]
* 121594348: tubulin beta chain-like [K07375]
* 121597552: tubulin beta chain-like [K07375]
* 121598221: tubulin beta-1 chain [K07375]
* betaTub60D (121599320): tubulin beta-3 chain [K07375]
* rut (121590606): adenylate cyclase 1 [K08041; EC 4.6.1.1]
* 121599449: adenylate cyclase type 2-like isoform X1 [K08042; EC 4.6.1.1]
* Ac3 (121595580): adenylate cyclase 3 [K08043; EC 4.6.1.1]
* Adcy8 (121588750): adenylate cyclase 8 [K08048; EC 4.6.1.1]
* Ac13E (121595522): adenylate cyclase 9 [K08049; EC 4.6.1.1]
* kar (121596901): MFS transporter, MCT family, solute carrier family 16 (monocarboxylic acid transporters), member 10 [K08187]
* Hr38 (121596476): probable nuclear hormone receptor HR38 isoform X1 [K08558]
* CrebA (121600349): cyclic AMP response element-binding protein A isoform X1 [K09048]
* 121589581: GATA-binding factor A isoform X1 [K09183]
* 121588053: homeobox protein Nkx-2.4-like [K09342]
* Lim3 (121596111): LIM/homeobox protein Lhx3 isoform X1 [K09374]
* 121597077: forkhead box protein D2-like isoform X1 [K09405]
* 121600249: G1/S-specific cyclin-D2 [K10151]
* Stat92E (121597780): signal transducer and transcription activator isoform X1 [K11224]
* 121600548: signal transducer and transcription activator isoform X1 [K11224]
* 121601281: signal transducer and transcription activator-like isoform X1 [K11224]
* 121595979: estradiol 17-beta-dehydrogenase 8-like [K13370; EC 1.1.1.62, 1.1.1.239]
* 121602781: estradiol 17-beta-dehydrogenase 8-like [K13370; EC 1.1.1.62, 1.1.1.239]
* 121603184: estradiol 17-beta-dehydrogenase 8-like [K13370; EC 1.1.1.62, 1.1.1.239]
* 121603341: estradiol 17-beta-dehydrogenase 8-like [K13370; EC 1.1.1.62, 1.1.1.239]
* Duox (121595666): dual oxidase [K13411; EC 1.6.3.1, 1.11.1.-]
* put (121592492): activin receptor type-2B [K13596; EC 2.7.11.30]
* MED1 (121600047): mediator of RNA polymerase II transcription subunit 1 [K15144]
* MED14 (121591719): mediator of RNA polymerase II transcription subunit 14 [K15156]
* grn (121587820): transcription factor GATA-3 isoform X1 [K17894]
* Actbeta (121594528): inhibin beta B chain [K22687]
* Smox (121595577): mothers against decapentaplegic homolog 3 [K23605]
